Organism: Desulfallas thermosapovorans DSM 6562. Proteins placed by automatic annotation (unreviewed entries).

Sub-pathway: FAD from FMN
Step 1 of 1: FAD synthase (EC 2.7.7.2); riboflavin kinase (EC 2.7.1.26). Genes: LX24_00171 (A0A5S5A0R5)
  FMN + ATP + H(+) = FAD + diphosphate [RHEA:17237]
  riboflavin + ATP = FMN + ADP + H(+) [RHEA:14357]

Pathway: FAD biosynthesis (cofactor biosynthesis) in Desulfallas thermosapovorans DSM 6562.
